2-deoxy-D-ribose 1-phosphate degradation in Hesseltinella vesiculosa

Class: Carbohydrate degradation. Proteins placed by automatic annotation (unreviewed entries).

Sub-pathway: D-glyceraldehyde 3-phosphate and acetaldehyde from 2-deoxy-alpha-D-ribose 1-phosphate
Step 2 of 2: deoxyribose-phosphate aldolase (EC 4.1.2.4). Genes: DM01DRAFT_1333331 (A0A1X2GPR1)
  2-deoxy-D-ribose 5-phosphate = D-glyceraldehyde 3-phosphate + acetaldehyde [RHEA:12821]
